Ubiquinone and other terpenoid-quinone biosynthesis - Vibrio breoganii
KEGG pathway vbr00130
Organism: Vibrio breoganii (Prokaryotes > Bacteria > other Gammaproteobacteria > Vibrio)
The steps and any description are KEGG's general ones. This genome's genes are matched to them by orthology.
Class: Metabolism > Metabolism of cofactors and vitamins

Ubiquinone (UQ), also called coenzyme Q, and plastoquinone (PQ) are electron carriers in oxidative phosphorylation and photosynthesis, respectively. The quinoid nucleus of ubiquinone is derived from the shikimate pathway; 4-hydroxybenzoate is directly formed from chorismate in bacteria, while it can be formed from either chorismate or tyrosine in yeast. The following biosynthesis of terpenoid moiety involves reactions of prenylation, decarboxylation, and three hydroxylations alternating with three methylations. The order of these reactions are somewhat different between bacteria and yeast. Phylloquinone (vitamin K1), menaquinone (vitamin K2), and tocopherol (vitamin E) are fat-soluble vitamins. Phylloquinone is a compound present in all photosynthetic plants serving as a cofactor for photosystem I-mediated electron transport. Menaquinone is an obligatory component of the electron-transfer pathway in bacteria.

Menaquinone biosynthesis, chorismate (+ polyprenyl-PP) => menaquinol (module M00116, complete in this genome):
Step 1: Chorismate <=> Isochorismate (R01717, EC 5.4.4.2). Catalysed by menaquinone-specific isochorismate synthase: A6E01_03725.
Step 2: Isochorismate => 2-Succinyl-5-enolpyruvyl-6-hydroxy-3-cyclohexene-1-carboxylate. Isochorismate + 2-Oxoglutarate <=> 2-Succinyl-5-enolpyruvyl-6-hydroxy-3-cyclohexene-1-carboxylate + CO2 (R08165, EC 2.2.1.9). Catalysed by 2-succinyl-5-enolpyruvyl-6-hydroxy-3-cyclohexene-1-carboxylate synthase: A6E01_03730.
Step 3: 2-Succinyl-5-enolpyruvyl-6-hydroxy-3-cyclohexene-1-carboxylate => (1R,6R)-6-Hydroxy-2-succinylcyclohexa-2,4-diene-1-carboxylate. 2-Succinyl-5-enolpyruvyl-6-hydroxy-3-cyclohexene-1-carboxylate <=> (1R,6R)-6-Hydroxy-2-succinylcyclohexa-2,4-diene-1-carboxylate + Pyruvate (R08166, EC 4.2.99.20). Catalysed by 2-succinyl-6-hydroxy-2,4-cyclohexadiene-1-carboxylate synthase: A6E01_03735.
Step 4: (1R,6R)-6-Hydroxy-2-succinylcyclohexa-2,4-diene-1-carboxylate => 2-Succinylbenzoate. 2-Succinylbenzoate + H2O <=> (1R,6R)-6-Hydroxy-2-succinylcyclohexa-2,4-diene-1-carboxylate (R04031, EC 4.2.1.113). Catalysed by o-succinylbenzoate synthase: A6E01_03740.
Step 5: 2-Succinylbenzoate => 2-Succinylbenzoyl-CoA. ATP + 2-Succinylbenzoate + CoA <=> AMP + Diphosphate + 2-Succinylbenzoyl-CoA (R04030, EC 6.2.1.26). Catalysed by o-succinylbenzoate---CoA ligase: A6E01_03745.
Step 6: 2-Succinylbenzoyl-CoA <=> 1,4-Dihydroxy-2-naphthoyl-CoA. 2-Succinylbenzoyl-CoA <=> 1,4-Dihydroxy-2-naphthoyl-CoA + H2O (R07263, EC 4.1.3.36). Catalysed by naphthoate synthase: A6E01_04880.
Step 7: 1,4-Dihydroxy-2-naphthoyl-CoA => 1,4-Dihydroxy-2-naphthoate. 1,4-Dihydroxy-2-naphthoyl-CoA + H2O <=> 1,4-Dihydroxy-2-naphthoate + CoA (R07262, EC 3.1.2.28). Catalysed by 1,4-dihydroxy-2-naphthoyl-CoA hydrolase: A6E01_16420.
Step 8: 1,4-Dihydroxy-2-naphthoate + all-trans-Polyprenyl diphosphate => Demethylmenaquinol. all-trans-Polyprenyl diphosphate + 1,4-Dihydroxy-2-naphthoate <=> Demethylmenaquinol + Diphosphate + CO2 (R10757, EC 2.5.1.74). Catalysed by 1,4-dihydroxy-2-naphthoate polyprenyltransferase: A6E01_11975.
Step 9: Demethylmenaquinol => Menaquinol. Demethylmenaquinol + S-Adenosyl-L-methionine <=> Menaquinol + S-Adenosyl-L-homocysteine (R09736, EC 2.1.1.163). Catalysed by demethylmenaquinone methyltransferase / 2-methoxy-6-polyprenyl-1,4-benzoquinol methylase: A6E01_00565.

Ubiquinone biosynthesis, prokaryotes, chorismate (+ polyprenyl-PP) => ubiquinol (module M00117, complete in this genome):
Step 1: Chorismate <=> 4-Hydroxybenzoate. 4-Hydroxybenzoate + Pyruvate <=> Chorismate (R01302, EC 4.1.3.40). Catalysed by chorismate lyase: A6E01_12615.
Step 2: 4-Hydroxybenzoate + all-trans-Polyprenyl diphosphate => 4-Hydroxy-3-polyprenylbenzoate. all-trans-Polyprenyl diphosphate + 4-Hydroxybenzoate <=> 4-Hydroxy-3-polyprenylbenzoate + Diphosphate (R05000, EC 2.5.1.39). Catalysed by 4-hydroxybenzoate polyprenyltransferase: A6E01_12610.
Step 3: 4-Hydroxy-3-polyprenylbenzoate => 2-Polyprenylphenol. 2-Polyprenylphenol + CO2 <=> 4-Hydroxy-3-polyprenylbenzoate (R04985, EC 4.1.1.98). Catalysed by 4-hydroxy-3-polyprenylbenzoate decarboxylase: A6E01_12790; flavin prenyltransferase: A6E01_01485.
Step 4: 2-Polyprenylphenol => 2-Polyprenyl-6-hydroxyphenol. 2-Polyprenylphenol + NADPH + H+ + Oxygen <=> 2-Polyprenyl-6-hydroxyphenol + NADP+ + H2O (R08768, EC 1.14.13.240). Catalysed by 2-polyprenylphenol 6-hydroxylase: A6E01_10960.
Step 5: 2-Polyprenyl-6-hydroxyphenol => 2-Polyprenyl-6-methoxyphenol. 2-Polyprenyl-6-hydroxyphenol + S-Adenosyl-L-methionine <=> 2-Polyprenyl-6-methoxyphenol + S-Adenosyl-L-homocysteine (R08769, EC 2.1.1.222). Catalysed by 2-polyprenyl-6-hydroxyphenyl methylase / 3-demethylubiquinone-9 3-methyltransferase: A6E01_07090.
Step 6: 2-Polyprenyl-6-methoxyphenol => 2-Methoxy-6-all-trans-polyprenyl-1,4-benzoquinol. 2-Polyprenyl-6-methoxyphenol + Oxygen <=> 2-Methoxy-6-all-trans-polyprenyl-1,4-benzoquinol + H2O (R12658, EC 1.14.13.-). Catalysed by 2-octaprenyl-6-methoxyphenol hydroxylase: A6E01_10965.
Step 7: 2-Methoxy-6-all-trans-polyprenyl-1,4-benzoquinol => 5-Methoxy-2-methyl-3-(all-trans-polyprenyl)benzene-1,4-diol. S-Adenosyl-L-methionine + 2-Methoxy-6-all-trans-polyprenyl-1,4-benzoquinol <=> S-Adenosyl-L-homocysteine + 5-Methoxy-2-methyl-3-(all-trans-polyprenyl)benzene-1,4-diol (R09737, EC 2.1.1.201). Catalysed by demethylmenaquinone methyltransferase / 2-methoxy-6-polyprenyl-1,4-benzoquinol methylase: A6E01_00565.
Step 8: 5-Methoxy-2-methyl-3-(all-trans-polyprenyl)benzene-1,4-diol => 3-Demethylubiquinol. 5-Methoxy-2-methyl-3-(all-trans-polyprenyl)benzene-1,4-diol + Reduced acceptor + Oxygen <=> 3-Demethylubiquinol + Acceptor + H2O (R12067, EC 1.14.99.60). Catalysed by 3-demethoxyubiquinol 3-hydroxylase: ubiF (A6E01_03365).
Step 9: 3-Demethylubiquinol => Ubiquinol. S-Adenosyl-L-methionine + 3-Demethylubiquinol <=> S-Adenosyl-L-homocysteine + Ubiquinol (R12657, EC 2.1.1.64). Catalysed by 2-polyprenyl-6-hydroxyphenyl methylase / 3-demethylubiquinone-9 3-methyltransferase: A6E01_07090.

Ubiquinone biosynthesis, O2-independent, prokaryotes, chorismate (+ polyprenyl-PP) => ubiquinol (module M00989, complete in this genome):
Step 1: Chorismate <=> 4-Hydroxybenzoate. Reaction R01302 (A6E01_12615), as in step 1 of module M00117.
Step 2: 4-Hydroxybenzoate + all-trans-Polyprenyl diphosphate => 4-Hydroxy-3-polyprenylbenzoate. Reaction R05000 (A6E01_12610), as in step 2 of module M00117.
Step 3: 4-Hydroxy-3-polyprenylbenzoate => 2-Polyprenylphenol. Reaction R04985 (A6E01_12790, A6E01_01485), as in step 3 of module M00117.
Step 4: 2-Polyprenylphenol => 2-Polyprenyl-6-hydroxyphenol. 2-Polyprenylphenol + Prephenate + Acceptor <=> 2-Polyprenyl-6-hydroxyphenol + Phenylpyruvate + CO2 + Reduced acceptor (R13439, EC 1.97.1.15). Catalysed by 2-(all-trans-polyprenyl)phenol 6-hydroxylase (prephenate) UbiU: A6E01_02750; 2-(all-trans-polyprenyl)phenol 6-hydroxylase (prephenate) UbiV: A6E01_02745.
Step 5: 2-Polyprenyl-6-hydroxyphenol => 2-Polyprenyl-6-methoxyphenol. Reaction R08769 (A6E01_07090), as in step 5 of module M00117.
Step 6: 2-Polyprenyl-6-methoxyphenol => 2-Methoxy-6-all-trans-polyprenyl-1,4-benzoquinol. 2-Polyprenyl-6-methoxyphenol + Prephenate + Acceptor <=> 2-Methoxy-6-all-trans-polyprenyl-1,4-benzoquinol + Phenylpyruvate + CO2 + Reduced acceptor (R13440, EC 1.97.1.15). Catalysed by 2-(all-trans-polyprenyl)phenol 6-hydroxylase (prephenate) UbiU: A6E01_02750; 2-(all-trans-polyprenyl)phenol 6-hydroxylase (prephenate) UbiV: A6E01_02745.
Step 7: 2-Methoxy-6-all-trans-polyprenyl-1,4-benzoquinol => 5-Methoxy-2-methyl-3-(all-trans-polyprenyl)benzene-1,4-diol. Reaction R09737 (A6E01_00565), as in step 7 of module M00117.
Step 8: 5-Methoxy-2-methyl-3-(all-trans-polyprenyl)benzene-1,4-diol => 3-Demethylubiquinol. 5-Methoxy-2-methyl-3-(all-trans-polyprenyl)benzene-1,4-diol + Prephenate + Acceptor <=> 3-Demethylubiquinol + Phenylpyruvate + CO2 + Reduced acceptor (R13441, EC 1.97.1.15). Catalysed by 2-(all-trans-polyprenyl)phenol 6-hydroxylase (prephenate) UbiU: A6E01_02750; 2-(all-trans-polyprenyl)phenol 6-hydroxylase (prephenate) UbiV: A6E01_02745.
Step 9: 3-Demethylubiquinol => Ubiquinol. Reaction R12657 (A6E01_07090), as in step 9 of module M00117.

Further reactions:
* Phylloquinone => Phylloquinol. Phylloquinone + NADH + H+ <=> Phylloquinol + NAD+ (R03816, EC 1.6.5.2). Catalysed by NAD(P)H dehydrogenase (quinone): A6E01_07660.
* Links 2-Polyprenyl-3-methyl-6-methoxy-1,4-benzoquinone and 2-Polyprenyl-3-methyl-5-hydroxy-6-methoxy-1,4-benzoquinone. 2-Polyprenyl-3-methyl-6-methoxy-1,4-benzoquinone + Reduced acceptor + Oxygen <=> 2-Polyprenyl-3-methyl-5-hydroxy-6-methoxy-1,4-benzoquinone + Acceptor + H2O (R08775, EC 1.14.13.-). Catalysed by 3-demethoxyubiquinol 3-hydroxylase: ubiF.
* Menaquinone => Menaquinol. Menaquinone + H+ + NADH <=> Menaquinol + NAD+ (R02964, EC 1.6.5.2). Catalysed by NAD(P)H dehydrogenase (quinone): A6E01_07660.
* 2-Polyprenyl-6-methoxyphenol + Oxygen <=> 2-Polyprenyl-6-methoxy-1,4-benzoquinone + H2O (R08773, EC 1.14.13.-). Catalysed by 2-octaprenyl-6-methoxyphenol hydroxylase: A6E01_10965.
* 2-Polyprenyl-6-methoxy-1,4-benzoquinone + S-Adenosyl-L-methionine <=> 2-Polyprenyl-3-methyl-6-methoxy-1,4-benzoquinone + S-Adenosyl-L-homocysteine (R08774). Catalysed by demethylmenaquinone methyltransferase / 2-methoxy-6-polyprenyl-1,4-benzoquinol methylase: A6E01_00565.

Other genes on the map:
* A6E01_02755: sterol-binding protein [K24843]

Compounds on the reference map, across all species:
L-Tyrosine; 4-Hydroxybenzoate; p-Coumaroyl-CoA; Chorismate; Geranyl diphosphate; Geranylgeranyl diphosphate; Ubiquinol; trans-Cinnamate; Homogentisate; 4-Coumarate; Menaquinone; Isochorismate; 3-(4-Hydroxyphenyl)pyruvate; Phylloquinone; alpha-Tocopherol; gamma-Tocopherol; 2-Succinylbenzoate; 4-Hydroxybenzoyl-CoA; 2-Succinylbenzoyl-CoA; Phylloquinol; 1,4-Dihydroxy-2-naphthoate; (R)-3-(4-Hydroxyphenyl)lactate; 4-(beta-D-Glucosyloxy)benzoate; all-trans-Nonaprenyl diphosphate; Phytyl diphosphate; 2-Polyprenylphenol; (1R,6R)-6-Hydroxy-2-succinylcyclohexa-2,4-diene-1-carboxylate; Menaquinol; all-trans-Polyprenyl diphosphate; 4-Hydroxy-3-polyprenylbenzoate; Vitamin K1 epoxide; Spirodilactone; Geranylhydroquinone; 2-Phytyl-1,4-naphthoquinone; delta-Tocopherol; beta-Tocopherol; alpha-Tocotrienol; beta-Tocotrienol; gamma-Tocotrienol; delta-Tocotrienol; 1,4-Dihydroxy-2-naphthoyl-CoA; 2-Methyl-6-phytylquinol; 2,3-Dimethyl-5-phytylquinol; 2-Succinyl-5-enolpyruvyl-6-hydroxy-3-cyclohexene-1-carboxylate; Plastoquinol-9; Futalosine; Dehypoxanthine futalosine; Cyclic dehypoxanthine futalosine; 1,4-Dihydroxy-6-naphthoate; Shikonin; 2-Polyprenyl-6-hydroxyphenol; 2-Polyprenyl-6-methoxyphenol; 3,4-Dihydroxy-5-polyprenylbenzoate; 3-Methoxy-4-hydroxy-5-polyprenylbenzoate; 2-Methyl-6-solanyl-1,4-benzoquinol; Geranyl-hydroxybenzoate; 3''-Hydroxy-geranylhydroquinone; Deoxyshikonin; Dihydroechinofuran; Dihydroshikonofuran; Demethylmenaquinol; 2-Methoxy-6-all-trans-polyprenyl-1,4-benzoquinol; 5-Methoxy-2-methyl-3-(all-trans-polyprenyl)benzene-1,4-diol; 2,3-Epoxymenaquinone; 6-Geranylgeranyl-2-methylbenzene-1,4-diol; 6-Geranylgeranyl-2,3-dimethylbenzene-1,4-diol; 3-[(1-Carboxyvinyl)oxy]benzoate; 6-Amino-6-deoxyfutalosine; Demethylphylloquinol; 3-Demethylubiquinol; 2-Carboxy-1,4-naphthoquinone

Modules complete in this genome:
* Menaquinone biosynthesis, chorismate (+ polyprenyl-PP) => menaquinol (M00116)
* Ubiquinone biosynthesis, prokaryotes, chorismate (+ polyprenyl-PP) => ubiquinol (M00117)
* Ubiquinone biosynthesis, O2-independent, prokaryotes, chorismate (+ polyprenyl-PP) => ubiquinol (M00989)

Related pathways:
* Oxidative phosphorylation; Phenylalanine, tyrosine and tryptophan biosynthesis; Terpenoid backbone biosynthesis
